MapMan bin: Protein homeostasis > protein quality control > smallHsp holdase chaperone activities > class-C-VI protein
Species: Solanum lycopersicum
Database: MapMan bin assignment (MapMan store resource 539)
Identifier: 19.1.8.6
Parent bin: Protein homeostasis > protein quality control > smallHsp holdase chaperone activities

Genes assigned to this bin (1):
- Solyc07g064020
